7,8-dihydroneopterin triphosphate biosynthesis in Rhizobium album

Class: Cofactor biosynthesis. Proteins placed by automatic annotation (unreviewed entries).

Sub-pathway: 7,8-dihydroneopterin triphosphate from GTP
Step 1 of 1: GTP cyclohydrolase I (EC 3.5.4.16). Genes: folE (DEM27_08795, A0A2U2DT26)
  GTP + H2O = 7,8-dihydroneopterin 3'-triphosphate + formate + H(+) [RHEA:17473]
